Protein homeostasis > protein quality control > smallHsp holdase chaperone activities > class-P protein
Lotus japonicus, MapMan bin assignment (MapMan store resource 543)

Identifier: 19.1.8.11
Parent bin: Protein homeostasis > protein quality control > smallHsp holdase chaperone activities

Genes assigned to this bin (1):
- lotjagi1g1v0295200
